Chromatin organisation > post-translational histone modification > histone acetylation > SIRTUIN-type histone deacetylase activities > histone deacetylase *(SRT1)
Solanum tuberosum, MapMan bin assignment (Mercator4 v7, UniTato)

Identifier: 11.3.2.5.1
Parent bin: Chromatin organisation > post-translational histone modification > histone acetylation > SIRTUIN-type histone deacetylase activities

Genes assigned to this bin (1):
- Soltu.DM.07G027290
